N(7)-methylguanine-tRNA biosynthesis in Thiospirillum jenense

Class: tRNA modification. Proteins placed by automatic annotation (unreviewed entries).

Member: tRNA (guanine(46)-N(7))-methyltransferase (EC 2.1.1.33). Genes: trmB (HUK38_13315, A0A839HE31)
  guanosine(46) in tRNA + S-adenosyl-L-methionine = N(7)-methylguanosine(46) in tRNA + S-adenosyl-L-homocysteine [RHEA:42708]
